# Arginine and proline metabolism - Defluviitoga tunisiensis
KEGG pathway dtn00330
Organism: Defluviitoga tunisiensis (Prokaryotes > Bacteria > Thermotogota > Defluviitoga)
The steps and any description are KEGG's general ones. This genome's genes are matched to them by orthology.
Class: Metabolism > Amino acid metabolism

[Proline biosynthesis, glutamate => proline (module M00015, complete in this genome)]
(1) L-Glutamate => L-Glutamyl 5-phosphate. ATP + L-Glutamate <=> ADP + L-Glutamyl 5-phosphate (R00239, EC 2.7.2.11). Catalysed by glutamate 5-kinase: proB (DTL3_1455).
(2) L-Glutamyl 5-phosphate => L-Glutamate 5-semialdehyde. L-Glutamate 5-semialdehyde + Orthophosphate + NADP+ <=> L-Glutamyl 5-phosphate + NADPH + H+ (R03313, EC 1.2.1.41). Catalysed by glutamate-5-semialdehyde dehydrogenase: proA (DTL3_0254).
(3) L-Glutamate 5-semialdehyde <=> (S)-1-Pyrroline-5-carboxylate. L-Glutamate 5-semialdehyde <=> (S)-1-Pyrroline-5-carboxylate + H2O (R03314). Non-enzymatic.
(4) (S)-1-Pyrroline-5-carboxylate <=> L-Proline. L-Proline + NADP+ <=> (S)-1-Pyrroline-5-carboxylate + NADPH + H+ (R01251, EC 1.5.1.2). Catalysed by pyrroline-5-carboxylate reductase: proC (DTL3_0253).

[Polyamine biosynthesis, arginine => agmatine => putrescine => spermidine (module M00133, partly present)]
(1) L-Arginine => Agmatine. Reaction R00566. No gene is listed for this step.
(2) Agmatine => Putrescine. Reaction R01157. No gene is listed for this step.
(3) New starting compound: S-Adenosyl-L-methionine => S-Adenosylmethioninamine. S-Adenosyl-L-methionine + H+ <=> S-Adenosylmethioninamine + CO2 (R00178, EC 4.1.1.50). Catalysed by S-adenosylmethionine decarboxylase: DTL3_1586.
(4) S-Adenosylmethioninamine + Putrescine => Spermidine. S-Adenosylmethioninamine + Putrescine <=> 5'-Methylthioadenosine + Spermidine (R01920, EC 2.5.1.16). Catalysed by spermidine synthase: speE1 (DTL3_1587), speE3 (DTL3_1591).

[Further reactions]
(S)-1-Pyrroline-5-carboxylate <=> L-Proline. L-Proline + NAD+ <=> (S)-1-Pyrroline-5-carboxylate + NADH + H+ (R01248, EC 1.5.1.2). Catalysed by pyrroline-5-carboxylate reductase: proC.
L-Glutamate 5-semialdehyde => L-Glutamate. L-Glutamate 5-semialdehyde + NADP+ + H2O <=> L-Glutamate + NADPH + H+ (R13148, EC 1.2.1.88). Catalysed by 1-pyrroline-5-carboxylate dehydrogenase: DTL3_0456.
L-Ornithine => Putrescine. L-Ornithine <=> Putrescine + CO2 (R00670, EC 4.1.1.17). Catalysed by ornithine decarboxylase: DTL3_0575.
L-Glutamate 5-semialdehyde => L-Glutamate. L-Glutamate 5-semialdehyde + NAD+ + H2O <=> L-Glutamate + NADH + H+ (R00245, EC 1.2.1.88). Catalysed by 1-pyrroline-5-carboxylate dehydrogenase: DTL3_0456.
(S)-1-Pyrroline-5-carboxylate => L-Glutamate. (S)-1-Pyrroline-5-carboxylate + NAD+ + 2 H2O <=> L-Glutamate + NADH + H+ (R00707, EC 1.2.1.88). Catalysed by 1-pyrroline-5-carboxylate dehydrogenase: DTL3_0456.
L-1-Pyrroline-3-hydroxy-5-carboxylate => Hydroxyproline. Hydroxyproline + NAD+ <=> L-1-Pyrroline-3-hydroxy-5-carboxylate + NADH + H+ (R03291, EC 1.5.1.2). Catalysed by pyrroline-5-carboxylate reductase: proC.
L-1-Pyrroline-3-hydroxy-5-carboxylate => Hydroxyproline. Hydroxyproline + NADP+ <=> L-1-Pyrroline-3-hydroxy-5-carboxylate + NADPH + H+ (R03293, EC 1.5.1.2). Catalysed by pyrroline-5-carboxylate reductase: proC.
L-4-Hydroxyglutamate semialdehyde => L-erythro-4-Hydroxyglutamate. L-erythro-4-Hydroxyglutamate + NADH + H+ <=> L-4-Hydroxyglutamate semialdehyde + NAD+ + H2O (R05051, EC 1.2.1.88). Catalysed by 1-pyrroline-5-carboxylate dehydrogenase: DTL3_0456.
L-erythro-4-Hydroxyglutamate => (4R)-4-Hydroxy-2-oxoglutarate. L-erythro-4-Hydroxyglutamate + 2-Oxoglutarate <=> (4R)-4-Hydroxy-2-oxoglutarate + L-Glutamate (R05052, EC 2.6.1.1). Catalysed by aspartate aminotransferase: DTL3_0407, aspC (DTL3_1271).
L-1-Pyrroline-3-hydroxy-5-carboxylate => L-erythro-4-Hydroxyglutamate. L-1-Pyrroline-3-hydroxy-5-carboxylate + NAD+ + 2 H2O <=> L-erythro-4-Hydroxyglutamate + NADH + H+ (R04444, EC 1.2.1.88). Catalysed by 1-pyrroline-5-carboxylate dehydrogenase: DTL3_0456.
L-1-Pyrroline-3-hydroxy-5-carboxylate => L-erythro-4-Hydroxyglutamate. L-1-Pyrroline-3-hydroxy-5-carboxylate + NADP+ + 2 H2O <=> L-erythro-4-Hydroxyglutamate + NADPH + H+ (R04445, EC 1.2.1.88). Catalysed by 1-pyrroline-5-carboxylate dehydrogenase: DTL3_0456.
D-Proline => 5-Aminopentanoate. 5-Aminopentanoate <=> D-Proline (R02825, EC 1.4.1.12). Catalysed by 2,4-diaminopentanoate dehydrogenase: DTL3_0759.

[Compounds on the reference map, across all species]
Peptide; S-Adenosyl-L-methionine; Pyruvate; L-Glutamate; Glyoxylate; L-Arginine; L-Ornithine; Urea; Putrescine; L-Proline; Agmatine; Sarcosine; p-Coumaroyl-CoA; Creatine; Spermidine; 4-Aminobutanoate; Feruloyl-CoA; 5-Aminopentanoate; N-Carbamoylputrescine; L-Aspartate 4-semialdehyde; Nitric oxide; 4-Aminobutyraldehyde; Guanidinoacetate; Spermine; D-Proline; Creatinine; Homocarnosine; 1,3-Diaminopropane; 4-Guanidinobutanoate; N-Carbamoylsarcosine; 5-Amino-2-oxopentanoic acid; S-Adenosylmethioninamine; Hydroxyproline; L-Glutamate 5-semialdehyde; N-Acetyl-L-glutamate 5-semialdehyde; Nopaline; Phosphocreatine; N-Methylhydantoin; 4-Guanidinobutanal; N-Acetylputrescine; 4-Acetamidobutanoate; 4-Guanidinobutanamide; Phosphoguanidinoacetate; L-Glutamyl 5-phosphate; N2-Succinyl-L-arginine; Norspermidine; N2-Succinyl-L-ornithine; 1-Pyrroline-2-carboxylate; 5-Guanidino-2-oxopentanoate; (S)-1-Pyrroline-5-carboxylate; Octopine; L-1-Pyrroline-3-hydroxy-5-carboxylate; trans-3-Hydroxy-L-proline; N-Succinyl-L-glutamate; N-Succinyl-L-glutamate 5-semialdehyde; N(omega)-Hydroxyarginine; N4-Acetylaminobutanal; L-4-Hydroxyglutamate semialdehyde; L-Arginine phosphate; (4R)-4-Hydroxy-2-oxoglutarate; L-erythro-4-Hydroxyglutamate; Feruloylputrescine; gamma-L-Glutamylputrescine; gamma-Glutamyl-gamma-aminobutyraldehyde; 4-(L-gamma-Glutamylamino)butanoate; Carboxyspermidine; Carboxynorspermidine; p-Coumaroylputrescine; cis-3-Hydroxy-L-proline; N1-(3-Aminopropyl)agmatine; N1-[(S)-3-amino-3-carboxypropyl]agmatine

[Modules complete in this genome]
Proline biosynthesis, glutamate => proline (M00015)

[Related pathways]
Citrate cycle (TCA cycle); Arginine biosynthesis; Alanine, aspartate and glutamate metabolism; Glycine, serine and threonine metabolism; Cysteine and methionine metabolism; Lysine degradation; D-Amino acid metabolism; Glutathione metabolism; Glyoxylate and dicarboxylate metabolism; Butanoate metabolism; Pantothenate and CoA biosynthesis
